Glutamate biosynthesis IV

Organism: Brachypodium distachyon
Source: Plant Reactome R-BDI-1119535; GO: L-glutamate biosynthetic process (GO:0097054)

Inferred computationally, by protein orthology, from the curated rice pathway; names of forms and residue numbers follow that pathway's proteins.

Part of: Amino acid biosynthesis

Steps:

Reaction 1: glutamate synthesis (NADH dependent) plastidic
Reaction: NADH + H+ + L-Gln + 2OG => NAD+ + 2 L-Glu
Takes place in: plastid stroma
Catalyst: glutamate synthase (NADH), glutamate synthase (NADH) activity (EC 1.4.1.14)
Where:
  L-Gln = L-glutamine zwitterion
  2OG = 2-oxoglutarate(2-)
  L-Glu = L-glutamate(1-)
  glutamate synthase (NADH) = any of LOC100832857, LOC100844360
Follows, from another pathway: Formation of L-Gln from L-Glu in cytosol (in Glutamine biosynthesis I)

Genes (2): LOC100832857, LOC100844360